Organism: Zhongshania antarctica. Proteins placed by automatic annotation (unreviewed entries).

Member: glutathione gamma-glutamate hydrolase (EC 3.4.19.13); gamma-glutamyltransferase (EC 2.3.2.2). Genes: HNQ57_002010 (A0A840R5N9)
  an S-substituted glutathione + H2O = an S-substituted L-cysteinylglycine + L-glutamate [RHEA:59468]
  an N-terminal (5-L-glutamyl)-[peptide] + an alpha-amino acid = 5-L-glutamyl amino acid + an N-terminal L-alpha-aminoacyl-[peptide] [RHEA:23904]
  glutathione + H2O = L-cysteinylglycine + L-glutamate [RHEA:28807]

Pathway: glutathione metabolism (sulfur metabolism) in Zhongshania antarctica.
